Protoporphyrin-IX biosynthesis in Brassica oleracea var. oleracea

Class: Porphyrin-containing compound metabolism. Proteins placed by automatic annotation (unreviewed entries).

Sub-pathway: 5-aminolevulinate from L-glutamyl-tRNA(Glu)
Step 1 of 2: glutamyl-tRNA reductase (EC 1.2.1.70). Genes: Bo1g073550 (A0A0D3A921), Bo1g088040 (A0A0D3AA31), Bo5g016620 (A0A0D3C9J8), Bo8g110860 (A0A0D3DY87), Bo9g050950 (A0A0D3E5L5)
  (S)-4-amino-5-oxopentanoate + tRNA(Glu) + NADP(+) = L-glutamyl-tRNA(Glu) + NADPH + H(+) [RHEA:12344]
Step 2 of 2: glutamate-1-semialdehyde 2,1-aminomutase (EC 5.4.3.8). Genes: Bo3g103280 (A0A0D3BFD9), Bo9g017760 (A0A0D3E225)
  (S)-4-amino-5-oxopentanoate = 5-aminolevulinate [RHEA:14265]

Sub-pathway: coproporphyrinogen-III from 5-aminolevulinate
Step 1 of 4: porphobilinogen synthase (EC 4.2.1.24). Genes: Bo6g003310 (A0A0D3CNL2), Bo6g110320 (A0A0D3CZD3)
  2 5-aminolevulinate = porphobilinogen + 2 H2O + H(+) [RHEA:24064]
Step 3 of 4: uroporphyrinogen-III synthase (EC 4.2.1.75). Genes: Bo8g098680 (A0A0D3DVB7)
  hydroxymethylbilane = uroporphyrinogen III + H2O [RHEA:18965]
Step 4 of 4: uroporphyrinogen decarboxylase (EC 4.1.1.37). Genes: Bo4g190240 (A0A0D3C5F9), Bo5g127600 (A0A0D3CK19)
  uroporphyrinogen III + 4 H(+) = coproporphyrinogen III + 4 CO2 [RHEA:19865]

Sub-pathway: protoporphyrinogen-IX from coproporphyrinogen-III (O2 route)
Step 1 of 1: coproporphyrinogen oxidase (EC 1.3.3.3). Genes: Bo5g003900 (A0A0D3C7C1), Bo8g116050 (A0A0D3DZ58)
  coproporphyrinogen III + O2 + 2 H(+) = protoporphyrinogen IX + 2 CO2 + 2 H2O [RHEA:18257]

Sub-pathway: protoporphyrin-IX from protoporphyrinogen-IX
Step 1 of 1: protoporphyrinogen oxidase (EC 1.3.3.4). Genes: Bo5g003060 (A0A0D3C737), Bo9g166070 (A0A0D3EFK8)
  protoporphyrinogen IX + 3 O2 = protoporphyrin IX + 3 H2O2 [RHEA:25576]

Not placed at a step:
Other members. Genes: Bo2g008970 (A0A0D3AI64), Bo3g004810 (A0A0D3B096), Bo9g174550 (A0A0D3EGW0)
